Organism: Eragrostis curvula
Source: MapMan bin assignment (PLAZA 5.0)

Genes assigned to this bin (2):
- EJB05_21101
- EJB05_21102

MapMan bin: Protein modification > lipidation > glycophosphatidylinositol (GPI) anchor addition > GPI pre-assembly > phosphoethanolamine transferase-I (PIG-N)
Identifier: 18.3.4.1.6
Parent bin: Protein modification > lipidation > glycophosphatidylinositol (GPI) anchor addition > GPI pre-assembly
